MapMan bin: DNA damage response > nucleotide excision repair (NER)
Species: Tarenaya hassleriana
Database: MapMan bin assignment (PLAZA 5.0)
Identifier: 14.6
Parent bin: DNA damage response
Child terms with annotated genes: DNA damage response > nucleotide excision repair (NER) > global genome nucleotide excision repair (GG-NER) (5); DNA damage response > nucleotide excision repair (NER) > transcription-coupled nucleotide excision repair (TC-NER) (10); DNA damage response > nucleotide excision repair (NER) > multi-functional TFIIh complex (13); DNA damage response > nucleotide excision repair (NER) > XPF-ERCC1 DNA repair endonuclease complex (2); DNA damage response > nucleotide excision repair (NER) > DNA repair endonuclease (XPG) (1)

DNA damage response > nucleotide excision repair (NER) > global genome nucleotide excision repair (GG-NER) (5):
- THA.LOC104812376
- THA.LOC104814912
- THA.LOC104819845
- THA.LOC104821257
- THA.LOC104827188

DNA damage response > nucleotide excision repair (NER) > transcription-coupled nucleotide excision repair (TC-NER) (10):
THA.LOC104799270 THA.LOC104810356 THA.LOC104809941 THA.LOC104814190 THA.LOC104826783 THA.LOC104804044 THA.LOC104827442 THA.LOC104810946 THA.LOC104817364 THA.LOC104799269

DNA damage response > nucleotide excision repair (NER) > multi-functional TFIIh complex (13):
THA.LOC104814462, THA.LOC104825999, THA.LOC104809439, THA.LOC104817891, THA.LOC104815683, THA.LOC104814737, THA.LOC104813910, THA.LOC104822578, THA.LOC104801004, THA.LOC104821717, THA.LOC104806819, THA.LOC104804493, THA.LOC104818706

DNA damage response > nucleotide excision repair (NER) > XPF-ERCC1 DNA repair endonuclease complex (2):
THA.LOC104807928, THA.LOC104820089

DNA damage response > nucleotide excision repair (NER) > DNA repair endonuclease (XPG) (1):
THA.LOC104825294
